Regulation of glycolysis by fructose 2,6-bisphosphate metabolism

Organism: Caenorhabditis elegans
Source: Reactome R-CEL-9634600; GO: obsolete regulation of glycolytic process through fructose-6-phosphate (GO:1904538)

Inferred computationally, by protein orthology, from the curated human pathway; names of forms and residue numbers follow that pathway's proteins.

References, PMID: 7574501

Part of: Glycolysis

Steps (the source gives no order; links and order are inferred where one step's product is used by another):

Reaction 1: PFKFKB dimer phosphorylates Fru(6)P
Equation: ATP + Fru(6)P → H+ + ADP + D-Fructose 2,6-bisphosphate
Takes place in: cytosol
Catalyst: PFKFB dimers, 6-phosphofructo-2-kinase activity (active unit: PFKFB monomers) (EC 2.7.1.105)
Activated by: D-Fructose 2,6-bisphosphate
Where:
  Fru(6)P = beta-D-fructofuranose 6-phosphate(2-)
  D-Fructose 2,6-bisphosphate = beta-D-fructofuranose 2,6-bisphosphate(4-)
  PFKFB dimers = any of PFKFB1 dimer, PFKFB2 dimer, PFKFB3 dimer, PFKFB4 dimer
  PFKFB1 dimer = complex of 2 PFKFB1 (pfkb-1.2)
  PFKFB2 dimer = complex of 2 Homologues of PFKFB2
  Homologues of PFKFB2 = any of PFKFB2 (pfkb-1.2), PFKFB2 (pfkb-1.1)
  PFKFB3 dimer = complex of 2 PFKFB3 (pfkb-1.2)
  PFKFB4 dimer = complex of 2 Homologues of PFKFB4
  Homologues of PFKFB4 = any of PFKFB4 (pfkb-1.2), PFKFB4 (pfkb-1.1)
References, PMID: 7574501, 2837207, 3052289, 15896703, 10095107, 9464277
Follows, from another pathway: GPI dimer isomerizes G6P (in Glycolysis)
Next: step 2

Reaction 2: PFKFKB dimer dephosphorylates fructose 2,6-bisphosphate
Equation: D-Fructose 2,6-bisphosphate + H2O → Pi + Fru(6)P
Takes place in: cytosol
Catalyst: p-PFKFB1 dimer, fructose-2,6-bisphosphate 2-phosphatase activity (EC 3.1.3.46)
Where:
  p-PFKFB1 dimer = complex of 2 p-S33-PFKFB1 (pfkb-1.2)
  p-S33-PFKFB1 (pfkb-1.2): with O-phospho-L-serine at 33
References, PMID: 7574501
Next: step 1

Genes (2): pfkb-1.1, pfkb-1.2